Pathway: Thiamine metabolism - Iocasia frigidifontis
KEGG pathway ifn00730
Organism: Iocasia frigidifontis (Prokaryotes > Bacteria > Clostridia > Iocasia)
Genes are placed on KEGG's reference pathway by orthology. The organism may not use every step.
Class: Metabolism > Metabolism of cofactors and vitamins

Thiamine salvage pathway, HMP/HET => TMP (module M00899, complete in this genome):
Step 1: 5-(2-Hydroxyethyl)-4-methylthiazole => 4-Methyl-5-(2-phosphooxyethyl)thiazole. ATP + 5-(2-Hydroxyethyl)-4-methylthiazole <=> ADP + 4-Methyl-5-(2-phosphooxyethyl)thiazole (R04448, EC 2.7.1.50). Catalysed by hydroxyethylthiazole kinase: thiM (GM661_00190).
Step 2: New starting compound: 4-Amino-5-hydroxymethyl-2-methylpyrimidine => 4-Amino-2-methyl-5-(phosphooxymethyl)pyrimidine. ATP + 4-Amino-5-hydroxymethyl-2-methylpyrimidine <=> ADP + 4-Amino-2-methyl-5-(phosphooxymethyl)pyrimidine (R03471, EC 2.7.1.49). Catalysed by hydroxymethylpyrimidine/phosphomethylpyrimidine kinase: thiD (GM661_00185).
Step 3: 4-Amino-2-methyl-5-(phosphooxymethyl)pyrimidine => 4-Amino-5-hydroxymethyl-2-methylpyrimidine diphosphate. ATP + 4-Amino-2-methyl-5-(phosphooxymethyl)pyrimidine <=> ADP + 4-Amino-5-hydroxymethyl-2-methylpyrimidine diphosphate (R04509, EC 2.7.4.7). Catalysed by hydroxymethylpyrimidine/phosphomethylpyrimidine kinase: thiD.
Step 4: 4-Amino-5-hydroxymethyl-2-methylpyrimidine diphosphate + 4-Methyl-5-(2-phosphooxyethyl)thiazole => Thiamin monophosphate. 4-Amino-5-hydroxymethyl-2-methylpyrimidine diphosphate + 4-Methyl-5-(2-phosphooxyethyl)thiazole <=> Diphosphate + Thiamin monophosphate (R03223, EC 2.5.1.3). Catalysed by thiamine-phosphate pyrophosphorylase: thiE (GM661_00170).

Thiamine biosynthesis, archaea, AIR (+ NAD+) => TMP/TPP (module M00896, partly present):
Step 1: Glycine + NAD+ => ADP-5-ethyl-4-methylthiazole-2-carboxylate. Reaction R12026. No gene is listed for this step.
Step 2: ADP-5-ethyl-4-methylthiazole-2-carboxylate => 2-(2-Carboxy-4-methylthiazol-5-yl)ethyl phosphate. Reaction R10711. No gene is listed for this step.
Step 3: New starting compound: Aminoimidazole ribotide => 4-Amino-2-methyl-5-(phosphooxymethyl)pyrimidine. Aminoimidazole ribotide + S-Adenosyl-L-methionine <=> 4-Amino-2-methyl-5-(phosphooxymethyl)pyrimidine + 5'-Deoxyadenosine + L-Methionine + Formate + CO (R03472, EC 4.1.99.17). Catalysed by phosphomethylpyrimidine synthase: thiC (GM661_00175).
Step 4: 4-Amino-2-methyl-5-(phosphooxymethyl)pyrimidine => 4-Amino-5-hydroxymethyl-2-methylpyrimidine diphosphate. Reaction R04509 (thiD), as in step 3 of module M00899.
Step 5: 4-Amino-5-hydroxymethyl-2-methylpyrimidine diphosphate + 2-(2-Carboxy-4-methylthiazol-5-yl)ethyl phosphate => Thiamin monophosphate. 4-Amino-5-hydroxymethyl-2-methylpyrimidine diphosphate + 2-(2-Carboxy-4-methylthiazol-5-yl)ethyl phosphate <=> Thiamin monophosphate + Diphosphate + CO2 (R10712, EC 2.5.1.3). Catalysed by thiamine-phosphate pyrophosphorylase: thiE.
Step 6: Thiamin monophosphate => Thiamin diphosphate. Reaction R00617. No gene is listed for this step.

Further reactions:
- L-Tyrosine => Iminoglycine. L-Tyrosine + S-Adenosyl-L-methionine + Reduced acceptor <=> Iminoglycine + 4-Cresol + 5'-Deoxyadenosine + L-Methionine + Acceptor (R10246, EC 4.1.99.19). Catalysed by 2-iminoacetate synthase: hydG (GM661_06160).
- Thiamin monophosphate => Thiamine. Thiamin monophosphate + H2O <=> Thiamine + Orthophosphate (R02135, EC 3.1.3.1, 3.1.3.100). Catalysed by alkaline phosphatase: GM661_16730; ribosome biogenesis GTPase / thiamine phosphate phosphatase: rsgA (GM661_05800), rsgA (GM661_09280).
- Thiamine => Thiamin diphosphate. ATP + Thiamine <=> AMP + Thiamin diphosphate (R00619, EC 2.7.6.2). Catalysed by thiamine pyrophosphokinase: GM661_09295.
- Thiamin diphosphate => Thiamin monophosphate. Thiamin diphosphate + H2O <=> Thiamin monophosphate + Orthophosphate (R00615, EC 3.6.1.-). Catalysed by ribosome biogenesis GTPase / thiamine phosphate phosphatase: rsgA.
- Thiamin diphosphate => Thiamin triphosphate. Thiamin diphosphate + ADP <=> Thiamin triphosphate + AMP (R11319, EC 2.7.4.3). Catalysed by adenylate kinase: GM661_15630.
- D-Glyceraldehyde 3-phosphate + Pyruvate => 1-Deoxy-D-xylulose 5-phosphate. Pyruvate + D-Glyceraldehyde 3-phosphate <=> 1-Deoxy-D-xylulose 5-phosphate + CO2 (R05636, EC 2.2.1.7). Catalysed by 1-deoxy-D-xylulose-5-phosphate synthase: dxs (GM661_11285).
- [Enzyme]-cysteine + L-Cysteine => [Enzyme]-S-sulfanylcysteine. [Enzyme]-cysteine + L-Cysteine <=> [Enzyme]-S-sulfanylcysteine + L-Alanine (R07460, EC 2.8.1.7). Catalysed by cysteine desulfurase: nifS (GM661_08515), GM661_16925.

Modules complete in this genome:
- Thiamine salvage pathway, HMP/HET => TMP (M00899)
